Polyamine metabolism > putrescine biosynthesis
Spirodela polyrhiza, MapMan bin assignment (MapMan store resource 545)

Identifier: 8.1
Parent bin: Polyamine metabolism
Child terms with annotated genes: Polyamine metabolism > putrescine biosynthesis > plastidial/nuclear pathway (3)

Polyamine metabolism > putrescine biosynthesis > plastidial/nuclear pathway (3):
spipo0g0005000, spipo16g0022600, spipo25g0016900
